Organism: Nonomuraea ATCC 55076, genome GCF_002057455.1 (Actinomycetota); 1 of 17 orthologous groups of one pathway present.

- Ycf3, Photosystem I assembly protein Ycf3, contains TPR repeats (COG5713): BKM31_RS41050 (WP_080043252.1, 1091 aa)
Not found in this genome: PsaA (COG5701), PsaB (COG5702), PsaC (COG5703), PsaD (COG5704), PsaE (COG5705), PsaF (COG5706), PsaI (COG5707), PsaJ (COG5708), PsaK (COG5709), PsaL (COG5710), PsaM (COG5711), Ycf4 (COG5712), Ycf37 (COG5714), Ycf33 (COG5715), LHCA5 (COG5743), PsaX (COG5745)

Pathway or system: Photosystem I.
